Pathway: Sulfur metabolism - Alkalimarinus sediminis
KEGG pathway asem00920
Organism: Alkalimarinus sediminis (Prokaryotes > Bacteria > other Gammaproteobacteria > Alkalimarinus)
Genes are placed on KEGG's reference pathway by orthology. The organism may not use every step.
Class: Metabolism > Energy metabolism

[Cysteine biosynthesis, serine => cysteine (module M00021, complete in this genome)]
(1) L-Serine => O-Acetyl-L-serine. L-Serine + Acetyl-CoA <=> O-Acetyl-L-serine + CoA (R00586, EC 2.3.1.30). Catalysed by serine O-acetyltransferase: cysE (NNL22_04725).
(2) O-Acetyl-L-serine + Hydrogen sulfide => L-Cysteine. O-Acetyl-L-serine + Hydrogen sulfide <=> L-Cysteine + Acetate (R00897, EC 2.5.1.47). Catalysed by cysteine synthase: cysK (NNL22_05310).

[Dimethylsulfoniopropionate (DMSP) degradation, demethylation pathway, DMSP => methanethiol (module M00990, partly present)]
(1) S,S-Dimethyl-beta-propiothetin => 3-(Methylthio)propanoate. Reaction R10333. No gene is listed for this step.
(2) 3-(Methylthio)propanoate => 3-(Methylthio)propanoyl-CoA. ATP + 3-(Methylthio)propanoate + CoA <=> AMP + Diphosphate + 3-(Methylthio)propanoyl-CoA (R10820, EC 6.2.1.44). Catalysed by 3-(methylthio)propionyl---CoA ligase: NNL22_00505.
(3) 3-(Methylthio)propanoyl-CoA => 3-(Methylthio)acryloyl-CoA. 3-(Methylthio)propanoyl-CoA + Acceptor <=> 3-(Methylthio)acryloyl-CoA + Reduced acceptor (R11130, EC 1.3.99.41). Catalysed by 3-(methylsulfanyl)propanoyl-CoA dehydrogenase: NNL22_01240, NNL22_02595, NNL22_02600, NNL22_06675.
(4) 3-(Methylthio)acryloyl-CoA => Methanethiol + Acetaldehyde. Reaction R10936. No gene is listed for this step.

[Further reactions]
- Sulfate <=> Adenylyl sulfate. ATP + Sulfate <=> Diphosphate + Adenylyl sulfate (R00529, EC 2.7.7.4). Catalysed by sulfate adenylyltransferase subunit 1: cysN (NNL22_02745); sulfate adenylyltransferase subunit 2: cysD (NNL22_02750).
- 3'-Phosphoadenylyl sulfate => Sulfite. Thioredoxin + 3'-Phosphoadenylyl sulfate <=> Thioredoxin disulfide + Sulfite + Adenosine 3',5'-bisphosphate (R02021, EC 1.8.4.8). Catalysed by phosphoadenosine phosphosulfate reductase: NNL22_05440.
- Sulfite <=> Hydrogen sulfide. Hydrogen sulfide + 3 NADP+ + 3 H2O <=> Sulfite + 3 NADPH + 3 H+ (R00858, EC 1.8.1.2). Catalysed by sulfite reductase (NADPH) hemoprotein beta-component: NNL22_05785.
- 3'-Phosphoadenylyl sulfate => Adenylyl sulfate. 3'-Phosphoadenylyl sulfate + H2O <=> Adenylyl sulfate + Orthophosphate (R00508, EC 3.1.3.7). Catalysed by 3'(2'), 5'-bisphosphate nucleotidase: cysQ (NNL22_16325).
- O-Succinyl-L-homoserine + Hydrogen sulfide => Succinate + L-Homocysteine. O-Succinyl-L-homoserine + Hydrogen sulfide <=> L-Homocysteine + Succinate (R01288, EC 2.5.1.-). Catalysed by O-succinylhomoserine sulfhydrylase: NNL22_05635.
- Thiosulfate => Sulfite. Thiosulfate + Cyanide ion <=> Sulfite + Thiocyanate (R01931, EC 2.8.1.1). Catalysed by thiosulfate/3-mercaptopyruvate sulfurtransferase: NNL22_13885; thiosulfate sulfurtransferase: glpE (NNL22_00865).
- L-Homoserine => O-Succinyl-L-homoserine. Succinyl-CoA + L-Homoserine <=> CoA + O-Succinyl-L-homoserine (R01777, EC 2.3.1.46). Catalysed by homoserine O-acetyltransferase/O-succinyltransferase: NNL22_01400.

[Modules complete in this genome]
- Cysteine biosynthesis, serine => cysteine (M00021)
